Methylglyoxal Metabolism in Labilibacter aurantiacus HQYD1
Subsystem of EMBL GEMs Labilibacter aurantiacus HQYD1, a genome-scale metabolic model of Labilibacter aurantiacus HQYD1. It holds 4 reactions and 5 genes.
The model file names no subsystems; reactions are grouped by the subsystem or pathway that their identifiers have in BiGG, VMH, KEGG or MetaCyc, so a group may be only a fragment of its pathway.

1. Hydroxyacylglutathione hydrolase, EC 3.1.2.6
   H2O + (R)-S-Lactoylglutathione => Reduced glutathione + H+ + D-Lactate  (cytosol)
   Genes: WP_075602280.1

2. Methylglyoxal synthase, EC 4.2.3.3
   Dihydroxyacetone phosphate => Methylglyoxal + Phosphate  (cytosol)
   Genes: WP_068472594.1 (can also be spontaneous)

3. Aldose reductase (methylglyoxal), EC 1.1.1.-
   H+ + Methylglyoxal + NADPH => Acetol + NADP+  (cytosol)
   Genes: WP_068471688.1 or WP_068472402.1

4. L-Lactaldehyde:NADP+ 1-oxidoreductase, EC 1.2.1.49
   H+ + Methylglyoxal + NADPH => L-Lactaldehyde + NADP+  (cytosol)
   Genes: WP_068472886.1